Cutibacterium acnes PA_15_1_R1

Carbohydrate-active enzymes of this genome, by CAZy family (locus or protein name [GenBank protein]).
Taxonomy ID: 1747
Lineage: cellular organisms; Bacteria; Bacillati; Actinomycetota; Actinomycetes; Propionibacteriales; Propionibacteriaceae; Cutibacterium
Glycoside Hydrolases (GH) in 44 proteins; GlycosylTransferases (GT) in 22 proteins; Polysaccharide Lyases (PL) in 1 proteins; Carbohydrate Esterases (CE) in 5 proteins; Carbohydrate-Binding Modules (CBM) in 5 proteins

GH1 (1): ALW33_05855 [ALT44443.1]
GH2 (3): ALW33_08500 [ALT44879.1]; ALW33_11640 [ALT45409.1]; ALW33_05290 [ALT44348.1]
GH3 (2): ALW33_10750 [ALT45699.1]; ALW33_08185 [ALT44827.1]
GH4 (1): ALW33_00295 [ALT43510.1]
GH5 (3): ALW33_07370 [ALT44693.1]; ALW33_10430 [ALT45209.1]; ALW33_03430 [ALT45520.1]
GH13 (7): ALW33_03170 [ALT45512.1]; ALW33_05700 [ALT45575.1]; ALW33_04635 [ALT44236.1]; ALW33_08090 (fragment) [ALT44812.1]; ALW33_05695 [ALT44417.1]; ALW33_10870 (fragment) [ALT45283.1]; ALW33_08095 (fragment) [ALT44813.1]
GH18 (2): ALW33_07415 [ALT44701.1]; ALW33_05085 [ALT44312.1]
GH20 (2): ALW33_00320 [ALT43515.1]; ALW33_07375 [ALT44694.1]
GH25 (1): ALW33_08290 (fragment) [ALT45645.1]
GH29 (1): ALW33_03255 [ALT44000.1]
GH31 (1): ALW33_11635 [ALT45408.1]
GH33 (3): ALW33_03630 [ALT44065.1]; ALW33_03625 [ALT44064.1]; ALW33_07890 [ALT44783.1]
GH35 (1): ALW33_09080 (fragment) [ALT44977.1]
GH38 (2): ALW33_07365 [ALT44692.1]; ALW33_00300 [ALT43511.1]
GH51 (1): ALW33_11515 (fragment) [ALT45723.1]
GH65 (1): ALW33_05670 [ALT44412.1]
GH77 (1): ALW33_08410 [ALT44865.1]
GH85 (1): ALW33_09015 [ALT44967.1]
GH95 (2): ALW33_00450 (fragment) [ALT43536.1]; ALW33_00455 (fragment) [ALT43537.1]
GH112 (1): ALW33_00415 [ALT43531.1]
GH123 (1): neuraminidase (fragment) [ALT45676.1]
GH125 (1): ALW33_00315 [ALT43514.1]
GH184 (2): ALW33_03360 [ALT45517.1]; ALW33_11875 [ALT45754.1]
GT2 (3): ALW33_08460 [ALT44874.1]; ALW33_08485 [ALT44878.1]; ALW33_06255 [ALT44507.1]
GT4 (8): ALW33_03405 [ALT44025.1]; ALW33_00805 [ALT43594.1]; ALW33_09095 [ALT44980.1]; ALW33_00795 (fragment) [ALT45449.1]; ALW33_00705 [ALT43576.1]; ALW33_00985 [ALT43625.1]; ALW33_03570 [ALT44053.1]; ALW33_08955 [ALT44957.1]
GT20 (1): ALW33_04940 [ALT44288.1]
GT28 (1): ALW33_04000 [ALT44126.1]
GT35 (1): ALW33_00400 [ALT43528.1]
GT39 (1): ALW33_02795 [ALT45505.1]
GT51 (2): ALW33_10675 [ALT45252.1]; ALW33_00685 [ALT43573.1]
GT87 (1): ALW33_03610 [ALT44061.1]
GT119 (2): ALW33_03995 [ALT44125.1]; ALW33_01130 [ALT43649.1]
GTnc (2): ALW33_00715 [ALT43578.1]; ALW33_00695 [ALT43574.1]
PL8 (1): ALW33_02050 [ALT43803.1]
CE4 (3): ALW33_10645 [ALT45248.1]; ALW33_10660 [ALT45697.1]; ALW33_02000 [ALT43795.1]
CE7 (1): ALW33_01490 [ALT43706.1]
CE9 (1): ALW33_02580 [ALT43894.1]
CBM32+GH101 (1): ALW33_07930 [ALT45637.1]
CBM48+GH13 (2): ALW33_05705 [ALT44418.1]; ALW33_05685 [ALT44415.1]
CBM50+CBM50 (2): ALW33_11965 [ALT45770.1]; ALW33_00225 [ALT43500.1]